Galactose metabolism in Chryseobacterium haifense DSM 19056
Subsystem of EMBL GEMs Chryseobacterium haifense DSM 19056, a genome-scale metabolic model of Chryseobacterium haifense DSM 19056. It holds 3 reactions.
The model file names no subsystems; reactions are grouped by the subsystem or pathway that their identifiers have in BiGG, VMH, KEGG or MetaCyc, so a group may be only a fragment of its pathway.

- Alpha-D-Galactose 1-phosphate + H+ + UTP <=> Diphosphate + UDPgalactose in the cytosol. Galactose 1 phosphate uridylyltransferase (EC 2.7.7.64), no gene assigned.
- H2O + Tryptophanyl-beta-D-glucuronide => D-Glucuronate + H+ + L-Tryptophan in the cytosol. Beta-glucuronidase (tryptophanyl), no gene assigned.
- L-Tryptophan + UDP-D-glucuronate <=> UDP + Tryptophanyl-beta-D-glucuronide in the cytosol. Glucuronosyltransferase (tryptophanyl), no gene assigned.